A KEGG organism pathway
Organism: Delphinapterus leucas (beluga whale) (Eukaryotes > Animals > Mammals > Artiodactyla)
Derived from the reference map by orthology, which does not show that the pathway is active here.

Reaction sequence 1 (genes listed for only part of it):
1. 5-Phospho-alpha-D-ribose 1-diphosphate + L-Glutamine => 5-Phosphoribosylamine. 5-Phosphoribosylamine + Diphosphate + L-Glutamate <=> L-Glutamine + 5-Phospho-alpha-D-ribose 1-diphosphate + H2O (R01072, EC 2.4.2.14). Catalysed by amidophosphoribosyltransferase: PPAT (111169430).
2. 5-Phosphoribosylamine => 5'-Phosphoribosylglycinamide. ATP + 5-Phosphoribosylamine + Glycine <=> ADP + Orthophosphate + 5'-Phosphoribosylglycinamide (R04144, EC 6.3.4.13). Catalysed by phosphoribosylamine--glycine ligase / phosphoribosylglycinamide formyltransferase / phosphoribosylformylglycinamidine cyclo-ligase: GART (111163810).
3. 5'-Phosphoribosylglycinamide => 5'-Phosphoribosyl-N-formylglycinamide. 10-Formyltetrahydrofolate + 5'-Phosphoribosylglycinamide <=> Tetrahydrofolate + 5'-Phosphoribosyl-N-formylglycinamide (R04325, EC 2.1.2.2). Catalysed by phosphoribosylamine--glycine ligase / phosphoribosylglycinamide formyltransferase / phosphoribosylformylglycinamidine cyclo-ligase: GART.
4. 5'-Phosphoribosyl-N-formylglycinamide => 2-(Formamido)-N1-(5'-phosphoribosyl)acetamidine. ATP + 5'-Phosphoribosyl-N-formylglycinamide + L-Glutamine + H2O <=> ADP + Orthophosphate + 2-(Formamido)-N1-(5'-phosphoribosyl)acetamidine + L-Glutamate (R04463, EC 6.3.5.3). Catalysed by phosphoribosylformylglycinamidine synthase: PFAS (111185790).
5. 2-(Formamido)-N1-(5'-phosphoribosyl)acetamidine => Aminoimidazole ribotide. ATP + 2-(Formamido)-N1-(5'-phosphoribosyl)acetamidine <=> ADP + Orthophosphate + Aminoimidazole ribotide (R04208, EC 6.3.3.1). Catalysed by phosphoribosylamine--glycine ligase / phosphoribosylglycinamide formyltransferase / phosphoribosylformylglycinamidine cyclo-ligase: GART.
6. Aminoimidazole ribotide => 5-Carboxyamino-1-(5-phospho-D-ribosyl)imidazole. Reaction R07404. No gene is listed for this step.
7. 5-Carboxyamino-1-(5-phospho-D-ribosyl)imidazole <=> 1-(5-Phospho-D-ribosyl)-5-amino-4-imidazolecarboxylate. Reaction R07405. No gene is listed for this step.
  Alternative to steps 6-7: Aminoimidazole ribotide <=> 1-(5-Phospho-D-ribosyl)-5-amino-4-imidazolecarboxylate. 1-(5-Phospho-D-ribosyl)-5-amino-4-imidazolecarboxylate <=> Aminoimidazole ribotide + CO2 (R04209, EC 4.1.1.21). Catalysed by phosphoribosylaminoimidazole carboxylase / phosphoribosylaminoimidazole-succinocarboxamide synthase: PAICS (111169417).
8. 1-(5-Phospho-D-ribosyl)-5-amino-4-imidazolecarboxylate <=> 1-(5'-Phosphoribosyl)-5-amino-4-(N-succinocarboxamide)-imidazole. ATP + 1-(5-Phospho-D-ribosyl)-5-amino-4-imidazolecarboxylate + L-Aspartate <=> ADP + Orthophosphate + 1-(5'-Phosphoribosyl)-5-amino-4-(N-succinocarboxamide)-imidazole (R04591, EC 6.3.2.6). Catalysed by phosphoribosylaminoimidazole carboxylase / phosphoribosylaminoimidazole-succinocarboxamide synthase: PAICS.
9. 1-(5'-Phosphoribosyl)-5-amino-4-(N-succinocarboxamide)-imidazole <=> 1-(5'-Phosphoribosyl)-5-amino-4-imidazolecarboxamide. 1-(5'-Phosphoribosyl)-5-amino-4-(N-succinocarboxamide)-imidazole <=> Fumarate + 1-(5'-Phosphoribosyl)-5-amino-4-imidazolecarboxamide (R04559, EC 4.3.2.2). Catalysed by adenylosuccinate lyase: ADSL (111186329).
10. 1-(5'-Phosphoribosyl)-5-amino-4-imidazolecarboxamide => 1-(5'-Phosphoribosyl)-5-formamido-4-imidazolecarboxamide. 10-Formyltetrahydrofolate + 1-(5'-Phosphoribosyl)-5-amino-4-imidazolecarboxamide <=> Tetrahydrofolate + 1-(5'-Phosphoribosyl)-5-formamido-4-imidazolecarboxamide (R04560, EC 2.1.2.3). Catalysed by phosphoribosylaminoimidazolecarboxamide formyltransferase / IMP cyclohydrolase: ATIC (111171802).
11. 1-(5'-Phosphoribosyl)-5-formamido-4-imidazolecarboxamide <=> IMP. IMP + H2O <=> 1-(5'-Phosphoribosyl)-5-formamido-4-imidazolecarboxamide (R01127, EC 3.5.4.10). Catalysed by phosphoribosylaminoimidazolecarboxamide formyltransferase / IMP cyclohydrolase: ATIC.

Reaction sequence 2:
1. AMP => IMP. AMP + H2O <=> IMP + Ammonia (R00181, EC 3.5.4.6). Catalysed by AMP deaminase: AMPD3 (111165297), AMPD1 (111179908), AMPD2 (111180068).
2. IMP => Inosine. IMP + H2O <=> Inosine + Orthophosphate (R01126, EC 3.1.3.5). Catalysed by 5'-nucleotidase: NT5C1B (111164471), NT5M (111167750), NT5C2 (111172347), NT5C1A (111175632), NT5C (111182840); 5'-nucleotidase: NT5E (111163425).
3. From the substrate of step 1: AMP => Adenosine. AMP + H2O <=> Adenosine + Orthophosphate (R00183, EC 3.1.3.5). Catalysed by 5'-nucleotidase: NT5C1B, NT5M, NT5C2, NT5C1A, NT5C; 5'-nucleotidase: NT5E.
4. Adenosine => Inosine. Adenosine + H2O <=> Inosine + Ammonia (R01560, EC 3.5.4.4). Catalysed by adenosine deaminase: ADA (111184148); purine-nucleoside/S-methyl-5'-thioadenosine phosphorylase / adenosine deaminase: LACC1 (111175348); adenosine deaminase CECR1: ADA2 (111176591).
5. Inosine <=> Hypoxanthine. Inosine + Orthophosphate <=> Hypoxanthine + alpha-D-Ribose 1-phosphate (R01863, EC 2.4.2.1). Catalysed by purine-nucleoside phosphorylase: PNP (111181807); purine-nucleoside/S-methyl-5'-thioadenosine phosphorylase / adenosine deaminase: LACC1.
6. Hypoxanthine => Xanthine. Hypoxanthine + NAD+ + H2O <=> Xanthine + NADH + H+ (R01768, EC 1.17.1.4). Catalysed by xanthine dehydrogenase/oxidase: XDH (111174909). Alternatively: Hypoxanthine + Oxygen + H2O <=> Xanthine + Hydrogen peroxide (R01769, EC 1.17.3.2). Catalysed by xanthine dehydrogenase/oxidase: XDH.
7. Xanthine => Urate. Xanthine + NAD+ + H2O <=> Urate + NADH + H+ (R02103, EC 1.17.1.4). Catalysed by xanthine dehydrogenase/oxidase: XDH. Alternatively: Xanthine + H2O + Oxygen <=> Urate + Hydrogen peroxide (R02107, EC 1.17.3.2). Catalysed by xanthine dehydrogenase/oxidase: XDH.

Reaction sequence 3:
1. IMP => N6-(1,2-Dicarboxyethyl)-AMP. GTP + IMP + L-Aspartate <=> GDP + Orthophosphate + N6-(1,2-Dicarboxyethyl)-AMP (R01135, EC 6.3.4.4). Catalysed by adenylosuccinate synthase: ADSS1 (111176010), ADSS2 (111177555).
2. N6-(1,2-Dicarboxyethyl)-AMP => AMP. N6-(1,2-Dicarboxyethyl)-AMP <=> Fumarate + AMP (R01083, EC 4.3.2.2). Catalysed by adenylosuccinate lyase: ADSL.
3. AMP <=> ADP. ATP + AMP <=> 2 ADP (R00127, EC 2.7.4.3). Catalysed by adenylate kinase: 111165977, AK2 (111175535), AK7 (111175928), AK8 (111177091), AK1 (111177190), AK5 (111178399), AK4 (111178457); adenylate kinase: AK6 (111185896); adenylate/nucleoside-diphosphate kinase: AK9 (111164514). Alternatively: Nucleoside triphosphate + AMP <=> NDP + ADP (R00333, EC 2.7.4.10). Catalysed by nucleoside-triphosphate--adenylate kinase: AK3 (111174648).
4. ADP <=> ATP. ATP + NDP <=> ADP + Nucleoside triphosphate (R00331, EC 2.7.4.6). Catalysed by nucleoside-diphosphate kinase: NME2 (111166327), NME1 (111166328), NME7 (111167388), NME6 (111174436), NME4 (111185100), NME3 (111185157); adenylate/nucleoside-diphosphate kinase: AK9.

Reaction sequence 4:
1. IMP => Xanthosine 5'-phosphate. IMP + NAD+ + H2O <=> Xanthosine 5'-phosphate + NADH + H+ (R01130, EC 1.1.1.205). Catalysed by IMP dehydrogenase: 111171790, IMPDH2 (111174415), IMPDH1 (111178750).
2. Xanthosine 5'-phosphate => GMP. ATP + Xanthosine 5'-phosphate + Ammonia <=> AMP + Diphosphate + GMP (R01230, EC 6.3.5.2). Catalysed by GMP synthase (glutamine-hydrolysing): GMPS (111174702). Alternatively: ATP + Xanthosine 5'-phosphate + L-Glutamine + H2O <=> AMP + Diphosphate + GMP + L-Glutamate (R01231, EC 6.3.5.2). Catalysed by GMP synthase (glutamine-hydrolysing): GMPS.
3. GMP <=> GDP. ATP + GMP <=> ADP + GDP (R00332, EC 2.7.4.8). Catalysed by guanylate kinase: GUK1 (111169308).
4. GDP <=> GTP. ATP + GDP <=> ADP + GTP (R00330, EC 2.7.4.6). Catalysed by nucleoside-diphosphate kinase: NME2, NME1, NME7, NME6, NME4, NME3; adenylate/nucleoside-diphosphate kinase: AK9.

Reaction sequence 5:
1. GMP => Guanosine. GMP + H2O <=> Guanosine + Orthophosphate (R01227, EC 3.1.3.5). Catalysed by 5'-nucleotidase: NT5C1B, NT5M, NT5C2, NT5C1A, NT5C; 5'-nucleotidase: NT5E.
2. Guanosine <=> Guanine. Guanosine + Orthophosphate <=> Guanine + alpha-D-Ribose 1-phosphate (R02147, EC 2.4.2.1). Catalysed by purine-nucleoside phosphorylase: PNP; purine-nucleoside/S-methyl-5'-thioadenosine phosphorylase / adenosine deaminase: LACC1.
3. Guanine => Xanthine. Guanine + H2O <=> Xanthine + Ammonia (R01676, EC 3.5.4.3). Catalysed by guanine deaminase: GDA (111174603).
4. Xanthine => Urate. Reaction R02103 (XDH), as in step 7 of reaction sequence 2. Alternatively: Reaction R02107 (XDH), as in step 7 of reaction sequence 2.

Reaction sequence 6:
1. ADP => dADP. dADP + Thioredoxin disulfide + H2O <=> Thioredoxin + ADP (R02017, EC 1.17.4.1). Catalysed by ribonucleoside-diphosphate reductase subunit M1: RRM1 (111170548); ribonucleoside-diphosphate reductase subunit M2: RRM2 (111164455), RRM2B (111180369), 115803136.
2. dADP <=> dATP. ATP + dADP <=> ADP + dATP (R01137, EC 2.7.4.6). Catalysed by nucleoside-diphosphate kinase: NME2, NME1, NME7, NME6, NME4, NME3; adenylate/nucleoside-diphosphate kinase: AK9.
3. New starting compound: GDP => dGDP. dGDP + Thioredoxin disulfide + H2O <=> GDP + Thioredoxin (R02019, EC 1.17.4.1). Catalysed by ribonucleoside-diphosphate reductase subunit M1: RRM1; ribonucleoside-diphosphate reductase subunit M2: RRM2, RRM2B, 115803136.
4. dGDP <=> dGTP. ATP + dGDP <=> ADP + dGTP (R01857, EC 2.7.4.6). Catalysed by nucleoside-diphosphate kinase: NME2, NME1, NME7, NME6, NME4, NME3; adenylate/nucleoside-diphosphate kinase: AK9.
5. New starting compound: CDP => dCDP. dCDP + Thioredoxin disulfide + H2O <=> Thioredoxin + CDP (R02024, EC 1.17.4.1). Catalysed by ribonucleoside-diphosphate reductase subunit M1: RRM1; ribonucleoside-diphosphate reductase subunit M2: RRM2, RRM2B, 115803136.
6. dCDP => dCTP. ATP + dCDP <=> ADP + dCTP (R02326, EC 2.7.4.6). Catalysed by nucleoside-diphosphate kinase: NME2, NME1, NME7, NME6, NME4, NME3; adenylate/nucleoside-diphosphate kinase: AK9.
7. New starting compound: UDP => dUDP. dUDP + Thioredoxin disulfide + H2O <=> Thioredoxin + UDP (R02018, EC 1.17.4.1). Catalysed by ribonucleoside-diphosphate reductase subunit M1: RRM1; ribonucleoside-diphosphate reductase subunit M2: RRM2, RRM2B, 115803136.
8. dUDP => dUTP. ATP + dUDP <=> ADP + dUTP (R02331, EC 2.7.4.6). Catalysed by nucleoside-diphosphate kinase: NME2, NME1, NME7, NME6, NME4, NME3; adenylate/nucleoside-diphosphate kinase: AK9.

Reaction sequence 7 (genes listed for only part of it):
1. Xanthine => Urate. Reaction R02103 (XDH), as in step 7 of reaction sequence 2. Alternatively: Reaction R02107 (XDH), as in step 7 of reaction sequence 2.
2. Urate => 5-Hydroxyisourate. Urate + Oxygen + H2O <=> 5-Hydroxyisourate + Hydrogen peroxide (R02106, EC 1.7.3.3). Catalysed by urate oxidase: 111178377.
3. 5-Hydroxyisourate => 5-Hydroxy-2-oxo-4-ureido-2,5-dihydro-1H-imidazole-5-carboxylate. 5-Hydroxyisourate + H2O <=> 5-Hydroxy-2-oxo-4-ureido-2,5-dihydro-1H-imidazole-5-carboxylate (R06601, EC 3.5.2.17). Catalysed by 5-hydroxyisourate hydrolase: 111179373.
4. 5-Hydroxy-2-oxo-4-ureido-2,5-dihydro-1H-imidazole-5-carboxylate => (S)-Allantoin. 5-Hydroxy-2-oxo-4-ureido-2,5-dihydro-1H-imidazole-5-carboxylate <=> (S)-Allantoin + CO2 (R06604, EC 4.1.1.97). Catalysed by 2-oxo-4-hydroxy-4-carboxy-5-ureidoimidazoline decarboxylase: URAD (111175184).
5. (S)-Allantoin <=> Allantoate. Reaction R02425. No gene is listed for this step.
6. Allantoate <=> Urea. Reaction R02422. No gene is listed for this step.

Further reactions:
  D-Ribose 5-phosphate => 5-Phospho-alpha-D-ribose 1-diphosphate. ATP + D-Ribose 5-phosphate <=> AMP + 5-Phospho-alpha-D-ribose 1-diphosphate (R01049, EC 2.7.6.1). Catalysed by ribose-phosphate pyrophosphokinase: PRPS1 (111165768), PRPS2 (111167213), PRPS1L1 (111183069).
  1-(5'-Phosphoribosyl)-5-amino-4-imidazolecarboxamide <=> 5-Amino-4-imidazolecarboxyamide. 1-(5'-Phosphoribosyl)-5-amino-4-imidazolecarboxamide + Diphosphate <=> 5-Amino-4-imidazolecarboxyamide + 5-Phospho-alpha-D-ribose 1-diphosphate (R04378, EC 2.4.2.7). Catalysed by adenine phosphoribosyltransferase: APRT (111179394).
  Hypoxanthine => IMP. IMP + Diphosphate <=> Hypoxanthine + 5-Phospho-alpha-D-ribose 1-diphosphate (R01132, EC 2.4.2.8). Catalysed by hypoxanthine phosphoribosyltransferase: HPRT1 (111164544).
  Adenine <=> Deoxyadenosine. Deoxyadenosine + Orthophosphate <=> Adenine + 2-Deoxy-D-ribose 1-phosphate (R02557, EC 2.4.2.1). Catalysed by purine-nucleoside phosphorylase: PNP.
  Deoxyadenosine => dAMP. ATP + Deoxyadenosine <=> ADP + dAMP (R02089, EC 2.7.1.76). Catalysed by deoxycitidine/deoxyadenosine/deoxyguanosine kinase: DCK (111187681).
  dAMP <=> dADP. ATP + dAMP <=> ADP + dADP (R01547, EC 2.7.4.3). Catalysed by adenylate kinase: 111165977, AK2, AK7, AK8, AK1, AK5, AK4; adenylate kinase: AK6; adenylate/nucleoside-diphosphate kinase: AK9.
  dAMP <=> Deoxyadenosine. dAMP + H2O <=> Deoxyadenosine + Orthophosphate (R02088, EC 3.1.3.5, 3.1.3.89). Catalysed by 5'-nucleotidase: NT5C1B, NT5M, NT5C2, NT5C1A, NT5C; 5'-deoxynucleotidase: HDDC2 (111165329); 5'-nucleotidase: NT5E.
  Deoxyadenosine => Deoxyinosine. Deoxyadenosine + H2O <=> Deoxyinosine + Ammonia (R02556, EC 3.5.4.4). Catalysed by adenosine deaminase: ADA; adenosine deaminase CECR1: ADA2.
  Deoxyinosine <=> Hypoxanthine. Deoxyinosine + Orthophosphate <=> Hypoxanthine + 2-Deoxy-D-ribose 1-phosphate (R02748, EC 2.4.2.1). Catalysed by purine-nucleoside phosphorylase: PNP.
  Adenine => 8-Hydroxyadenine. Adenine + NAD+ + H2O <=> 8-Hydroxyadenine + NADH + H+ (R12987, EC 1.17.1.4). Catalysed by xanthine dehydrogenase/oxidase: XDH.
  8-Hydroxyadenine => 2,8-Dihydroxyadenine. 8-Hydroxyadenine + NAD+ + H2O <=> 2,8-Dihydroxyadenine + NADH + H+ (R12988, EC 1.17.1.4). Catalysed by xanthine dehydrogenase/oxidase: XDH.
  8-Hydroxyadenine => 2,8-Dihydroxyadenine. 8-Hydroxyadenine + H2O + Oxygen <=> 2,8-Dihydroxyadenine + Hydrogen peroxide (R12990, EC 1.17.3.2). Catalysed by xanthine dehydrogenase/oxidase: XDH.
  Adenine => 8-Hydroxyadenine. Adenine + H2O + Oxygen <=> 8-Hydroxyadenine + Hydrogen peroxide (R12989, EC 1.17.3.2). Catalysed by xanthine dehydrogenase/oxidase: XDH.
  AMP <=> Adenine. AMP + Diphosphate <=> Adenine + 5-Phospho-alpha-D-ribose 1-diphosphate (R00190, EC 2.4.2.7). Catalysed by adenine phosphoribosyltransferase: APRT.
  Adenosine <=> AMP. ATP + Adenosine <=> ADP + AMP (R00185, EC 2.7.1.20). Catalysed by adenosine kinase: ADK (111183538).
  Adenosine <=> Adenine. Adenosine + Orthophosphate <=> Adenine + alpha-D-Ribose 1-phosphate (R01561, EC 2.4.2.1). Catalysed by purine-nucleoside phosphorylase: PNP; purine-nucleoside/S-methyl-5'-thioadenosine phosphorylase / adenosine deaminase: LACC1.
  Xanthine => Xanthosine 5'-phosphate. Xanthosine 5'-phosphate + Diphosphate <=> Xanthine + 5-Phospho-alpha-D-ribose 1-diphosphate (R02142, EC 2.4.2.8). Catalysed by hypoxanthine phosphoribosyltransferase: HPRT1.
  Xanthosine 5'-phosphate => Xanthosine. Xanthosine 5'-phosphate + H2O <=> Xanthosine + Orthophosphate (R02719, EC 3.1.3.5). Catalysed by 5'-nucleotidase: NT5C1B, NT5M, NT5C2, NT5C1A, NT5C; 5'-nucleotidase: NT5E.
  Xanthosine <=> Xanthine. Xanthosine + Orthophosphate <=> Xanthine + alpha-D-Ribose 1-phosphate (R02297, EC 2.4.2.1). Catalysed by purine-nucleoside phosphorylase: PNP.
  ADP => AMP. ADP + H2O <=> AMP + Orthophosphate (R00122, EC 3.6.1.5). Catalysed by apyrase: ENTPD3 (111169456), ENTPD1 (111172459), ENTPD8 (111176972).
  P1,P4-Bis(5'-adenosyl)tetraphosphate => ATP. P1,P4-Bis(5'-adenosyl)tetraphosphate + H2O <=> ATP + AMP (R00184, EC 3.6.1.17). Catalysed by bis(5'-nucleosidyl)-tetraphosphatase: NUDT2 (111163157).
  ATP => ADP. ATP + H2O <=> ADP + Orthophosphate (R00086, EC 3.6.1.15, 3.6.1.5, 3.6.1.-). Catalysed by adenosinetriphosphatase: ENTPD2 (111176997); apyrase: ENTPD3, ENTPD1, ENTPD8; nucleoside-triphosphatase: NTPCR (111163928).
  ATP => AMP. ATP + H2O <=> AMP + Diphosphate (R00087, EC 3.6.1.9). Catalysed by ectonucleotide pyrophosphatase/phosphodiesterase family member 1/3: ENPP3 (111165754), ENPP1 (111165758).
  ATP => 3',5'-Cyclic AMP. ATP <=> 3',5'-Cyclic AMP + Diphosphate (R00089, EC 4.6.1.1). Catalysed by adenylate cyclase 1: ADCY1 (111184534); adenylate cyclase 2: ADCY2 (111178556); adenylate cyclase 3: ADCY3 (111175000); adenylate cyclase 4: ADCY4 (111164225); adenylate cyclase 5: ADCY5 (111171650); adenylate cyclase 6: ADCY6 (111174035); adenylate cyclase 7: ADCY7 (111164991); adenylate cyclase 8: ADCY8 (111164400); adenylate cyclase 9: ADCY9 (111185250); adenylate cyclase 10: ADCY10 (111167330), 111178792.
  3',5'-Cyclic AMP => AMP. 3',5'-Cyclic AMP + H2O <=> AMP (R00191, EC 3.1.4.17, 3.1.4.53). Catalysed by cAMP-specific phosphodiesterase 4: PDE4A (111166008), PDE4C (111166752), PDE4B (111178449), PDE4D (111186419); cGMP-inhibited 3',5'-cyclic phosphodiesterase B: PDE3B (111165285); dual 3',5'-cyclic-AMP and -GMP phosphodiesterase 11: PDE11A (111172908); calcium/calmodulin-dependent 3',5'-cyclic nucleotide phosphodiesterase: PDE1A (111171631), PDE1B (111173913), PDE1C (111179910); cGMP-dependent 3',5'-cyclic phosphodiesterase: PDE2A (111184825); high affinity cAMP-specific 3',5'-cyclic phosphodiesterase 7: PDE7B (111166050), PDE7A (111185585); high affinity cAMP-specific and IBMX-insensitive 3',5'-cyclic phosphodiesterase 8: PDE8A (111164765), PDE8B (111185142); cAMP and cAMP-inhibited cGMP 3',5'-cyclic phosphodiesterase 10: PDE10A (111167695); cGMP-inhibited 3',5'-cyclic phosphodiesterase A: PDE3A (111176824).
  GMP => IMP. IMP + Ammonia + NADP+ <=> GMP + NADPH + H+ (R01134, EC 1.7.1.7). Catalysed by GMP reductase: GMPR2 (111164130), GMPR (111181387).
  Guanine => GMP. GMP + Diphosphate <=> Guanine + 5-Phospho-alpha-D-ribose 1-diphosphate (R01229, EC 2.4.2.8). Catalysed by hypoxanthine phosphoribosyltransferase: HPRT1.
  GDP => GMP. GDP + H2O <=> GMP + Orthophosphate (R00328, EC 3.6.1.5, 3.6.1.6). Catalysed by apyrase: ENTPD3, ENTPD1, ENTPD8; ectonucleoside triphosphate diphosphohydrolase 5/6: ENTPD5 (111176268), ENTPD6 (111185033); soluble calcium-activated nucleotidase 1: CANT1 (111182745); ectonucleoside triphosphate diphosphohydrolase 4: ENTPD4 (111185430).
  dGTP => dGMP. dGTP + H2O <=> dGMP + Diphosphate (R01855, EC 3.6.1.-). Catalysed by XTP/dITP diphosphohydrolase: ITPA (111184385).
  dGMP <=> Deoxyguanosine. dGMP + H2O <=> Deoxyguanosine + Orthophosphate (R01968, EC 3.1.3.5, 3.1.3.89). Catalysed by 5'-nucleotidase: NT5C1B, NT5M, NT5C2, NT5C1A, NT5C; 5'-deoxynucleotidase: HDDC2; 5'-nucleotidase: NT5E.
  Deoxyguanosine <=> dGMP. ATP + Deoxyguanosine <=> ADP + dGMP (R01967, EC 2.7.1.113). Catalysed by deoxycitidine/deoxyadenosine/deoxyguanosine kinase: DCK; deoxyguanosine kinase: DGUOK (111169089).
  dGMP <=> dGDP. ATP + dGMP <=> ADP + dGDP (R02090, EC 2.7.4.8). Catalysed by guanylate kinase: GUK1.
  N6-Succino-2-amino-2'-deoxyadenylate => dZMP. N6-Succino-2-amino-2'-deoxyadenylate <=> dZMP + Fumarate (R12851, EC 4.3.2.2). Catalysed by adenylosuccinate lyase: ADSL.
  dZMP => dZDP. dZMP + ATP <=> dZDP + ADP (R12852, EC 2.7.4.8). Catalysed by guanylate kinase: GUK1.
  dZDP => dZTP. dZDP + ATP <=> dZTP + ADP (R12853, EC 2.7.4.6). Catalysed by nucleoside-diphosphate kinase: NME2, NME1, NME7, NME6, NME4, NME3.
  Deoxyguanosine <=> Guanine. Deoxyguanosine + Orthophosphate <=> Guanine + 2-Deoxy-D-ribose 1-phosphate (R01969, EC 2.4.2.1). Catalysed by purine-nucleoside phosphorylase: PNP.
  GTP => GDP. GTP + H2O <=> GDP + Orthophosphate (R00335, EC 3.6.1.5). Catalysed by apyrase: ENTPD3, ENTPD1, ENTPD8.
  GTP => GMP. GTP + H2O <=> GMP + Diphosphate (R00426, EC 3.6.1.9). Catalysed by ectonucleotide pyrophosphatase/phosphodiesterase family member 1/3: ENPP3, ENPP1.
  Guanosine 3'-diphosphate 5'-triphosphate <=> Guanosine 3',5'-bis(diphosphate). Guanosine 3'-diphosphate 5'-triphosphate + H2O <=> Guanosine 3',5'-bis(diphosphate) + Orthophosphate (R03409, EC 3.6.1.11). Catalysed by exopolyphosphatase: PRUNE1 (111169777).
  Guanosine 3',5'-bis(diphosphate) <=> GDP. Guanosine 3',5'-bis(diphosphate) + H2O <=> GDP + Diphosphate (R00336, EC 3.1.7.2). Catalysed by guanosine-3',5'-bis(diphosphate) 3'-pyrophosphohydrolase: HDDC3 (111169629).
  GTP => 3',5'-Cyclic GMP. GTP <=> 3',5'-Cyclic GMP + Diphosphate (R00434, EC 4.6.1.1, 4.6.1.2). Catalysed by adenylate cyclase 1: ADCY1; adenylate cyclase 2: ADCY2; adenylate cyclase 3: ADCY3; adenylate cyclase 4: ADCY4; adenylate cyclase 5: ADCY5; adenylate cyclase 6: ADCY6; adenylate cyclase 7: ADCY7; adenylate cyclase 8: ADCY8; adenylate cyclase 9: ADCY9; adenylate cyclase 10: ADCY10, 111178792; guanylate cyclase soluble subunit alpha: GUCY1A2 (111167557), GUCY1A1 (111179006); guanylate cyclase soluble subunit beta: GUCY1B1 (111179007); heat-stable enterotoxin receptor: GUCY2C (111176790); guanylate cyclase 2D/E: GUCY2D (111185889); guanylate cyclase 2F: GUCY2F (111165760), 111184892; atrial natriuretic peptide receptor 1: NPR1 (111167040); atrial natriuretic peptide receptor 2: NPR2 (111187995); guanylate cyclase 2G: 111172649.
  3',5'-Cyclic GMP => GMP. 3',5'-Cyclic GMP + H2O <=> GMP (R01234, EC 3.1.4.17, 3.1.4.35). Catalysed by rod cGMP-specific 3',5'-cyclic phosphodiesterase subunit alpha: PDE6A (111183081); cGMP-inhibited 3',5'-cyclic phosphodiesterase B: PDE3B; dual 3',5'-cyclic-AMP and -GMP phosphodiesterase 11: PDE11A; calcium/calmodulin-dependent 3',5'-cyclic nucleotide phosphodiesterase: PDE1A, PDE1B, PDE1C; rod cGMP-specific 3',5'-cyclic phosphodiesterase subunit beta: PDE6B (111164844); cone cGMP-specific 3',5'-cyclic phosphodiesterase subunit alpha': PDE6C (111172480); retinal rod rhodopsin-sensitive cGMP 3',5'-cyclic phosphodiesterase subunit delta: PDE6D (111171936); retinal rod rhodopsin-sensitive cGMP 3',5'-cyclic phosphodiesterase subunit gamma: PDE6G (111182960); retinal cone rhodopsin-sensitive cGMP 3',5'-cyclic phosphodiesterase subunit gamma: PDE6H (111176525); high affinity cGMP-specific 3',5'-cyclic phosphodiesterase 9: PDE9A (111163809); cGMP-specific 3',5'-cyclic phosphodiesterase: PDE5A (111186095); cGMP-dependent 3',5'-cyclic phosphodiesterase: PDE2A; cAMP and cAMP-inhibited cGMP 3',5'-cyclic phosphodiesterase 10: PDE10A; cGMP-inhibited 3',5'-cyclic phosphodiesterase A: PDE3A.
  GTP => P1,P4-Bis(5'-guanosyl) tetraphosphate. P1,P4-Bis(5'-guanosyl) tetraphosphate + H2O <=> GTP + GMP (R01232, EC 3.6.1.17). Catalysed by bis(5'-nucleosidyl)-tetraphosphatase: NUDT2.
  P1,P3-Bis(5'-adenosyl) triphosphate => ADP. P1,P3-Bis(5'-adenosyl) triphosphate + H2O <=> ADP + AMP (R00187, EC 3.6.1.29). Catalysed by bis(5'-adenosyl)-triphosphatase: FHIT (111174232); ectonucleotide pyrophosphatase/phosphodiesterase family member 4: ENPP4 (111178884).
  ITP => IDP. ITP + H2O <=> IDP + Orthophosphate (R00719, EC 3.6.1.5). Catalysed by apyrase: ENTPD3, ENTPD1, ENTPD8.
  IDP <=> ITP. ATP + IDP <=> ADP + ITP (R00722, EC 2.7.4.6). Catalysed by nucleoside-diphosphate kinase: NME2, NME1, NME7, NME6, NME4, NME3; adenylate/nucleoside-diphosphate kinase: AK9.
  ITP => IMP. ITP + H2O <=> IMP + Diphosphate (R00720, EC 3.6.1.66). Catalysed by XTP/dITP diphosphohydrolase: ITPA.
  IDP => IMP. IDP + H2O <=> IMP + Orthophosphate (R00961, EC 3.6.1.5, 3.6.1.6, 3.6.1.64). Catalysed by apyrase: ENTPD3, ENTPD1, ENTPD8; ectonucleoside triphosphate diphosphohydrolase 5/6: ENTPD5, ENTPD6; soluble calcium-activated nucleotidase 1: CANT1; ectonucleoside triphosphate diphosphohydrolase 4: ENTPD4; U8 snoRNA-decapping enzyme: NUDT16 (111168182).
  ADP-ribose => D-Ribose 5-phosphate. ADP-ribose + H2O <=> AMP + D-Ribose 5-phosphate (R01054, EC 3.6.1.13, 3.6.1.53). Catalysed by manganese-dependent ADP-ribose/CDP-alcohol diphosphatase: ADPRM (111186014); ADP-ribose diphosphatase / 8-oxo-dGDP phosphatase / ADP-D-ribose pyrophosphorylase: NUDT5 (111178004); ADP-ribose diphosphatase: NUDT9 (111179041).
  alpha-D-Ribose 1-phosphate <=> D-Ribose 5-phosphate (R01057, EC 5.4.2.2, 5.4.2.7). Catalysed by phosphoglucomutase: PGM1 (111178466); phosphoglucomutase / phosphopentomutase: PGM2 (111170717).
  P1,P4-Bis(5'-xanthosyl) tetraphosphate => XTP. P1,P4-Bis(5'-xanthosyl) tetraphosphate + H2O <=> XTP + Xanthosine 5'-phosphate (R02805, EC 3.6.1.17). Catalysed by bis(5'-nucleosidyl)-tetraphosphatase: NUDT2.
  XTP => Xanthosine 5'-phosphate. XTP + H2O <=> Xanthosine 5'-phosphate + Diphosphate (R02720, EC 3.6.1.66). Catalysed by XTP/dITP diphosphohydrolase: ITPA.
  dIDP <=> dITP. ATP + dIDP <=> ADP + dITP (R03530, EC 2.7.4.6). Catalysed by nucleoside-diphosphate kinase: NME2, NME1, NME7, NME6, NME4, NME3; adenylate/nucleoside-diphosphate kinase: AK9.
  dITP => 2'-Deoxyinosine 5'-phosphate. dITP + H2O <=> 2'-Deoxyinosine 5'-phosphate + Diphosphate (R03531, EC 3.6.1.66). Catalysed by XTP/dITP diphosphohydrolase: ITPA.
  dIDP => 2'-Deoxyinosine 5'-phosphate. dIDP + H2O <=> 2'-Deoxyinosine 5'-phosphate + Orthophosphate (R10235, EC 3.6.1.64). Catalysed by U8 snoRNA-decapping enzyme: NUDT16.
  Sulfate => Adenylyl sulfate. ATP + Sulfate <=> Diphosphate + Adenylyl sulfate (R00529, EC 2.7.7.4). Catalysed by 3'-phosphoadenosine 5'-phosphosulfate synthase: PAPSS1 (111171486), PAPSS2 (111172534).
  Adenylyl sulfate => 3'-Phosphoadenylyl sulfate. ATP + Adenylyl sulfate <=> ADP + 3'-Phosphoadenylyl sulfate (R00509, EC 2.7.1.25). Catalysed by 3'-phosphoadenosine 5'-phosphosulfate synthase: PAPSS1, PAPSS2.

Name of this pathway: Purine metabolism - Delphinapterus leucas (beluga whale)
KEGG pathway dle00230
Class: Metabolism > Nucleotide metabolism

Modules complete in this genome:
  De novo purine biosynthesis, PRPP + glutamine => IMP (M00048)
  Adenine ribonucleotide biosynthesis, IMP => ADP,ATP (M00049)
  Guanine ribonucleotide biosynthesis, IMP => GDP,GTP (M00050)
  Deoxyribonucleotide biosynthesis, ADP/GDP/CDP/UDP => dATP/dGTP/dCTP/dUTP (M00053)
  PRPP biosynthesis, ribose-5P => PRPP (M00005)
  Guanine ribonucleotide degradation, GMP => Urate (M00959)
  Adenine ribonucleotide degradation, AMP => Urate (M00958)
